Glycerophospholipid metabolism in Imtechella halotolerans K1
Subsystem of EMBL GEMs Imtechella halotolerans K1, a genome-scale metabolic model of Imtechella halotolerans K1. It holds 57 reactions and 9 genes.
The model file names no subsystems; reactions are grouped by the subsystem or pathway that their identifiers have in BiGG, VMH, KEGG or MetaCyc, so a group may be only a fragment of its pathway.

1. 2-acyl-glycerophospho-ethanolamine acyltransferase (n-C14:1) (2AGPEAT141)
   2-Acyl-sn-glycero-3-phosphoethanolamine (n-C14:1) + ATP + Tetradecenoate (n-C14:1) -> AMP + Phosphatidylethanolamine (ditetradec-7-enoyl, n-C14:1) + Diphosphate  (cytosol)

2. 2-acyl-glycerophospho-glycerol acyltransferase (n-C12:0) (2AGPGAT120)
   2-Acyl-sn-glycero-3-phosphoglycerol (n-C12:0) + ATP + Dodecanoate (n-C12:0) -> AMP + Phosphatidylglycerol (didodecanoyl, n-C12:0) + Diphosphate  (cytosol)

3. 2-acyl-glycerophospho-glycerol acyltransferase (n-C16:0) (2AGPGAT160)
   2-Acyl-sn-glycero-3-phosphoglycerol (n-C16:0) + ATP + Hexadecanoate (n-C16:0) -> AMP + Phosphatidylglycerol (dihexadecanoyl, n-C16:0) + Diphosphate  (cytosol)

4. 2-acyl-glycerophospho-glycerol acyltransferase (n-C18:0) (2AGPGAT180)
   2-Acyl-sn-glycero-3-phosphoglycerol (n-C18:0) + ATP + Octadecanoate (n-C18:0) -> AMP + Phosphatidylglycerol (dioctadecanoyl, n-C18:0) + Diphosphate  (cytosol)

5. 2-acyl-glycerophospho-glycerol acyltransferase (n-C18:1) (2AGPGAT181)
   2-Acyl-sn-glycero-3-phosphoglycerol (n-C18:1) + ATP + Octadecenoate (n-C18:1) -> AMP + Phosphatidylglycerol (dioctadec-11-enoyl, n-C18:1) + Diphosphate  (cytosol)

6. Lysophospholipase L2 (2-acylglycerophosphoethanolamine, n-C14:0) (LPLIPAL2E140)
   2-Acyl-sn-glycero-3-phosphoethanolamine (n-C14:0) + H2O -> Sn-Glycero-3-phosphoethanolamine + H+ + Tetradecanoate (n-C14:0)  (cytosol)

7. Glycerophosphodiester phosphodiesterase (Glycerophosphoethanolamine) (GPDDA2), EC 3.1.4.46
   Sn-Glycero-3-phosphoethanolamine + H2O -> Ethanolamine + Glycerol 3-phosphate + H+  (cytosol)
   Genes: WP_008236929.1 or WP_008240216.1 or WP_050951148.1

8. Glycerol-3-phosphate acyltransferase (C12:0) (G3PAT120), EC 2.3.1.15
   Dodecanoyl-ACP (n-C12:0ACP) + Glycerol 3-phosphate -> 1-dodecanoyl-sn-glycerol 3-phosphate + Acyl carrier protein  (cytosol)

9. 1-tetradecanoyl-sn-glycerol 3-phosphate O-acyltransferase (n-C12:0) (AGPAT120), EC 2.3.1.51
   1-dodecanoyl-sn-glycerol 3-phosphate + Dodecanoyl-ACP (n-C12:0ACP) -> Acyl carrier protein + 1,2-didodecanoyl-sn-glycerol 3-phosphate  (cytosol)
   Genes: WP_008236284.1

10. CDP-diacylglycerol synthetase (n-C12:0) (DASYN120), EC 2.7.7.41
   CTP + H+ + 1,2-didodecanoyl-sn-glycerol 3-phosphate -> CDP-1,2-didodecanoylglycerol + Diphosphate  (cytosol)
   Genes: WP_008241312.1

11. Phosphatidylserine syntase (n-C12:0) (PSSA120), EC 2.7.8.8
   CDP-1,2-didodecanoylglycerol + L-Serine -> CMP + H+ + Phosphatidylserine (didodecanoyl, n-C12:0)  (cytosol)
   Genes: WP_008238357.1

12. Phosphatidylserine decarboxylase (n-C12:0) (PSD120), EC 4.1.1.65
   H+ + Phosphatidylserine (didodecanoyl, n-C12:0) -> CO2 + Phosphatidylethanolamine (didodecanoyl, n-C12:0)  (cytosol)
   Genes: WP_008238318.1

13. Glycerol-3-phosphate acyltransferase (C14:0) (G3PAT140), EC 2.3.1.15
   Glycerol 3-phosphate + Myristoyl-ACP (n-C14:0ACP) -> 1-tetradecanoyl-sn-glycerol 3-phosphate + Acyl carrier protein  (cytosol)

14. 1-tetradecanoyl-sn-glycerol 3-phosphate O-acyltransferase (n-C14:0) (AGPAT140), EC 2.3.1.51
   1-tetradecanoyl-sn-glycerol 3-phosphate + Myristoyl-ACP (n-C14:0ACP) -> Acyl carrier protein + 1,2-ditetradecanoyl-sn-glycerol 3-phosphate  (cytosol)
   Genes: WP_008236284.1

15. CDP-diacylglycerol synthetase (n-C14:0) (DASYN140), EC 2.7.7.41
   CTP + H+ + 1,2-ditetradecanoyl-sn-glycerol 3-phosphate -> CDP-1,2-ditetradecanoylglycerol + Diphosphate  (cytosol)
   Genes: WP_008241312.1

16. Phosphatidylserine syntase (n-C14:0) (PSSA140)
   CDP-1,2-ditetradecanoylglycerol + L-Serine -> CMP + H+ + Phosphatidylserine (ditetradecanoyl, n-C14:0)  (cytosol)
   Genes: WP_008238357.1

17. Phosphatidylserine decarboxylase (n-C14:0) (PSD140)
   H+ + Phosphatidylserine (ditetradecanoyl, n-C14:0) -> CO2 + Phosphatidylethanolamine (ditetradecanoyl, n-C14:0)  (cytosol)
   Genes: WP_008238318.1

18. Glycerol-3-phosphate acyltransferase (C16:0) (G3PAT160), EC 2.3.1.15
   Glycerol 3-phosphate + Palmitoyl-ACP (n-C16:0ACP) -> 1-hexadecanoyl-sn-glycerol 3-phosphate + Acyl carrier protein  (cytosol)

19. 1-hexadecanoyl-sn-glycerol 3-phosphate O-acyltransferase (n-C16:0) (AGPAT160), EC 2.3.1.51
   1-hexadecanoyl-sn-glycerol 3-phosphate + Palmitoyl-ACP (n-C16:0ACP) -> Acyl carrier protein + 1,2-dihexadecanoyl-sn-glycerol 3-phosphate  (cytosol)
   Genes: WP_008236284.1 or WP_040488566.1

20. CDP-diacylglycerol synthetase (n-C16:0) (DASYN160), EC 2.7.7.41
   CTP + H+ + 1,2-dihexadecanoyl-sn-glycerol 3-phosphate -> CDP-1,2-dihexadecanoylglycerol + Diphosphate  (cytosol)
   Genes: WP_008241312.1

21. Phosphatidylserine syntase (n-C16:0) (PSSA160), EC 2.7.8.8
   CDP-1,2-dihexadecanoylglycerol + L-Serine -> CMP + H+ + Phosphatidylserine (dihexadecanoyl, n-C16:0)  (cytosol)
   Genes: WP_008238357.1

22. Phosphatidylserine decarboxylase (n-C16:0) (PSD160), EC 4.1.1.65
   H+ + Phosphatidylserine (dihexadecanoyl, n-C16:0) -> CO2 + Phosphatidylethanolamine (dihexadecanoyl, n-C16:0)  (cytosol)
   Genes: WP_008238318.1

23. Glycerol-3-phosphate acyltransferase (C16:1) (G3PAT161), EC 2.3.1.15
   Glycerol 3-phosphate + Cis-hexadec-9-enoyl-[acyl-carrier protein] (n-C16:1) -> 1-hexadec-9-enoyl-sn-glycerol 3-phosphate + Acyl carrier protein  (cytosol)

24. 1-hexadec-7-enoyl-sn-glycerol 3-phosphate O-acyltransferase (n-C16:1) (AGPAT161), EC 2.3.1.51
   1-hexadec-9-enoyl-sn-glycerol 3-phosphate + Cis-hexadec-9-enoyl-[acyl-carrier protein] (n-C16:1) -> Acyl carrier protein + 1,2-dihexadec-9-enoyl-sn-glycerol 3-phosphate  (cytosol)
   Genes: WP_008236284.1

25. CDP-diacylglycerol synthetase (n-C16:1) (DASYN161), EC 2.7.7.41
   CTP + H+ + 1,2-dihexadec-9-enoyl-sn-glycerol 3-phosphate -> CDP-1,2-dihexadec-9-enoylglycerol + Diphosphate  (cytosol)
   Genes: WP_008241312.1

26. Phosphatidylglycerol synthase (n-C16:1) (PGSA161), EC 2.7.8.5
   CDP-1,2-dihexadec-9-enoylglycerol + Glycerol 3-phosphate -> CMP + H+ + Phosphatidylglycerophosphate (dihexadec-9-enoyl, n-C16:1)  (cytosol)

27. Glycerol-3-phosphate acyltransferase (C18:0) (G3PAT180), EC 2.3.1.15
   Glycerol 3-phosphate + Octadecanoyl-ACP (n-C18:0ACP) -> 1-octadecanoyl-sn-glycerol 3-phosphate + Acyl carrier protein  (cytosol)

28. 1-octadecanoyl-sn-glycerol 3-phosphate O-acyltransferase (n-C18:0) (AGPAT180), EC 2.3.1.51
   1-octadecanoyl-sn-glycerol 3-phosphate + Octadecanoyl-ACP (n-C18:0ACP) -> Acyl carrier protein + 1,2-dioctadecanoyl-sn-glycerol 3-phosphate  (cytosol)
   Genes: WP_008236284.1

29. CDP-diacylglycerol synthetase (n-C18:0) (DASYN180), EC 2.7.7.41
   CTP + H+ + 1,2-dioctadecanoyl-sn-glycerol 3-phosphate -> CDP-1,2-dioctadecanoylglycerol + Diphosphate  (cytosol)
   Genes: WP_008241312.1

30. Phosphatidylserine syntase (n-C18:0) (PSSA180), EC 2.7.8.8
   CDP-1,2-dioctadecanoylglycerol + L-Serine -> CMP + H+ + Phosphatidylserine (dioctadecanoyl, n-C18:0)  (cytosol)
   Genes: WP_008238357.1

31. Phosphatidylserine decarboxylase (n-C18:0) (PSD180), EC 4.1.1.65
   H+ + Phosphatidylserine (dioctadecanoyl, n-C18:0) -> CO2 + Phosphatidylethanolamine (dioctadecanoyl, n-C18:0)  (cytosol)
   Genes: WP_008238318.1

32. Glycerol-3-phosphate acyltransferase (C18:1) (G3PAT181), EC 2.3.1.15
   Glycerol 3-phosphate + Cis-octadec-11-enoyl-[acyl-carrier protein] (n-C18:1) -> 1-octadec-11-enoyl-sn-glycerol 3-phosphate + Acyl carrier protein  (cytosol)

33. 1-octadec-7-enoyl-sn-glycerol 3-phosphate O-acyltransferase (n-C18:1) (AGPAT181), EC 2.3.1.51
   1-octadec-11-enoyl-sn-glycerol 3-phosphate + Cis-octadec-11-enoyl-[acyl-carrier protein] (n-C18:1) -> Acyl carrier protein + 1,2-dioctadec-11-enoyl-sn-glycerol 3-phosphate  (cytosol)
   Genes: WP_008236284.1

34. CDP-diacylglycerol synthetase (n-C18:1) (DASYN181), EC 2.7.7.41
   CTP + H+ + 1,2-dioctadec-11-enoyl-sn-glycerol 3-phosphate -> CDP-1,2-dioctadec-11-enoylglycerol + Diphosphate  (cytosol)
   Genes: WP_008241312.1

35. Phosphatidylserine syntase (n-C18:1) (PSSA181), EC 2.7.8.8
   CDP-1,2-dioctadec-11-enoylglycerol + L-Serine -> CMP + H+ + Phosphatidylserine (dioctadec-11-enoyl, n-C18:1)  (cytosol)
   Genes: WP_008238357.1

36. Phosphatidylserine decarboxylase (n-C18:1) (PSD181), EC 4.1.1.65
   H+ + Phosphatidylserine (dioctadec-11-enoyl, n-C18:1) -> CO2 + Phosphatidylethanolamine (dioctadec-11-enoyl, n-C18:1)  (cytosol)
   Genes: WP_008238318.1

37. Glycerol-3-phosphate dehydrogenase (NAD) (G3PD1), EC 1.1.1.94
   Glycerol 3-phosphate + Nicotinamide adenine dinucleotide <-> Dihydroxyacetone phosphate + H+ + Nicotinamide adenine dinucleotide - reduced  (cytosol)
   Genes: WP_008236651.1

38. 2-acyl-glycerophospho-glycerol acyltransferase (n-C14:0) (2AGPGAT140)
   2-Acyl-sn-glycero-3-phosphoglycerol (n-C14:0) + ATP + Tetradecanoate (n-C14:0) -> AMP + Phosphatidylglycerol (ditetradecanoyl, n-C14:0) + Diphosphate  (cytosol)

39. Lysophospholipase L2 (2-acylglycerophosphoglycerol, n-C16:1) (LPLIPAL2G161)
   2-Acyl-sn-glycero-3-phosphoglycerol (n-C16:1) + H2O -> Glycerophosphoglycerol + H+ + Hexadecenoate (n-C16:1)  (cytosol)

40. Glycerophosphodiester phosphodiesterase (Glycerophosphoglycerol) (GPDDA4), EC 3.1.4.46
   Glycerophosphoglycerol + H2O -> Glycerol + Glycerol 3-phosphate + H+  (cytosol)
   Genes: WP_008236929.1 or WP_008240216.1 or WP_050951148.1

41. Phosphatidylglycerol phosphate phosphatase (periplasm, n-C16:1) (PGPP161pp), EC 3.1.3.27
   H2O + Phosphatidylglycerophosphate (dihexadec-9-enoyl, n-C16:1) -> Phosphatidylglycerol (dihexadec-9-enoyl, n-C16:1) + Phosphate  (periplasm)

42. Phospholipase A1 (phosphatidylglycerol, n-C16:1) (periplasm) (PLIPA1G161pp)
   H2O + Phosphatidylglycerol (dihexadec-9-enoyl, n-C16:1) -> 2-Acyl-sn-glycero-3-phosphoglycerol (n-C16:1) + H+ + Hexadecenoate (n-C16:1)  (periplasm)

43. Phospholipase A1 (phosphatidylethanolamine, n-C14:0) (periplasm) (PLIPA1E140pp)
   H2O + Phosphatidylethanolamine (ditetradecanoyl, n-C14:0) -> 2-Acyl-sn-glycero-3-phosphoethanolamine (n-C14:0) + H+ + Tetradecanoate (n-C14:0)  (periplasm)

44. Phospholipase A1 (phosphatidylethanolamine, n-C14:1) (periplasm) (PLIPA1E141pp)
   H2O + Phosphatidylethanolamine (ditetradec-7-enoyl, n-C14:1) -> 2-Acyl-sn-glycero-3-phosphoethanolamine (n-C14:1) + H+ + Tetradecenoate (n-C14:1)  (periplasm)

45. Phospholipase A1 (phosphatidylglycerol, n-C12:0) (periplasm) (PLIPA1G120pp)
   H2O + Phosphatidylglycerol (didodecanoyl, n-C12:0) -> 2-Acyl-sn-glycero-3-phosphoglycerol (n-C12:0) + Dodecanoate (n-C12:0) + H+  (periplasm)

46. Phospholipase A1 (phosphatidylglycerol, n-C14:0) (periplasm) (PLIPA1G140pp)
   H2O + Phosphatidylglycerol (ditetradecanoyl, n-C14:0) -> 2-Acyl-sn-glycero-3-phosphoglycerol (n-C14:0) + H+ + Tetradecanoate (n-C14:0)  (periplasm)

47. Phospholipase A1 (phosphatidylglycerol, n-C16:0) (periplasm) (PLIPA1G160pp)
   H2O + Phosphatidylglycerol (dihexadecanoyl, n-C16:0) -> 2-Acyl-sn-glycero-3-phosphoglycerol (n-C16:0) + H+ + Hexadecanoate (n-C16:0)  (periplasm)

48. Phospholipase A1 (phosphatidylglycerol, n-C18:0) (periplasm) (PLIPA1G180pp)
   H2O + Phosphatidylglycerol (dioctadecanoyl, n-C18:0) -> 2-Acyl-sn-glycero-3-phosphoglycerol (n-C18:0) + H+ + Octadecanoate (n-C18:0)  (periplasm)

49. Phospholipase A1 (phosphatidylglycerol, n-C18:1) (periplasm) (PLIPA1G181pp)
   H2O + Phosphatidylglycerol (dioctadec-11-enoyl, n-C18:1) -> 2-Acyl-sn-glycero-3-phosphoglycerol (n-C18:1) + H+ + Octadecenoate (n-C18:1)  (periplasm)

50. Phospholipase A2 (phosphatidylethanolamine, n-C12:0) (periplasm) (PLIPA2E120pp)
   H2O + Phosphatidylethanolamine (didodecanoyl, n-C12:0) -> 1-Acyl-sn-glycero-3-phosphoethanolamine (n-C12:0) + Dodecanoate (n-C12:0) + H+  (periplasm)

51. Lysophospholipase L1 (2-acylglycerophosphoethanolamine, n-C12:0) (periplasm) (LPLIPAL1E120pp)
   1-Acyl-sn-glycero-3-phosphoethanolamine (n-C12:0) + H2O -> Dodecanoate (n-C12:0) + Sn-Glycero-3-phosphoethanolamine + H+  (periplasm)

52. Phospholipase A2 (phosphatidylethanolamine, n-C16:0) (periplasm) (PLIPA2E160pp)
   H2O + Phosphatidylethanolamine (dihexadecanoyl, n-C16:0) -> 1-Acyl-sn-glycero-3-phosphoethanolamine (n-C16:0) + H+ + Hexadecanoate (n-C16:0)  (periplasm)

53. Lysophospholipase L1 (2-acylglycerophosphoethanolamine, n-C16:0) (periplasm) (LPLIPAL1E160pp)
   1-Acyl-sn-glycero-3-phosphoethanolamine (n-C16:0) + H2O -> Sn-Glycero-3-phosphoethanolamine + H+ + Hexadecanoate (n-C16:0)  (periplasm)

54. Phospholipase A2 (phosphatidylethanolamine, n-C18:0) (periplasm) (PLIPA2E180pp)
   H2O + Phosphatidylethanolamine (dioctadecanoyl, n-C18:0) -> 1-Acyl-sn-glycero-3-phosphoethanolamine (n-C18:0) + H+ + Octadecanoate (n-C18:0)  (periplasm)

55. Lysophospholipase L1 (2-acylglycerophosphoethanolamine, n-C18:0) (periplasm) (LPLIPAL1E180pp)
   1-Acyl-sn-glycero-3-phosphoethanolamine (n-C18:0) + H2O -> Sn-Glycero-3-phosphoethanolamine + H+ + Octadecanoate (n-C18:0)  (periplasm)

56. Phospholipase A2 (phosphatidylethanolamine, n-C18:1) (periplasm) (PLIPA2E181pp)
   H2O + Phosphatidylethanolamine (dioctadec-11-enoyl, n-C18:1) -> 1-Acyl-sn-glycero-3-phosphoethanolamine (n-C18:1) + H+ + Octadecenoate (n-C18:1)  (periplasm)

57. Lysophospholipase L1 (2-acylglycerophosphoethanolamine, n-C18:1) (periplasm) (LPLIPAL1E181pp)
   1-Acyl-sn-glycero-3-phosphoethanolamine (n-C18:1) + H2O -> Sn-Glycero-3-phosphoethanolamine + H+ + Octadecenoate (n-C18:1)  (periplasm)

Genes: WP_008236284.1, WP_040488566.1, WP_008241312.1, WP_008236651.1, WP_008236929.1, WP_008240216.1, WP_050951148.1, WP_008238318.1, WP_008238357.1